NAD(+) biosynthesis in Blastomonas ursincola

Class: Cofactor biosynthesis. Proteins placed by automatic annotation (unreviewed entries).

Sub-pathway: iminoaspartate from L-aspartate (oxidase route)
Step 1 of 1: L-aspartate oxidase (EC 1.4.3.16). Genes: nadB (FG486_07625, A0A7V8RD36)
  L-aspartate + O2 = iminosuccinate + H2O2 [RHEA:25876]

Sub-pathway: quinolinate from L-kynurenine
Step 2 of 3: kynureninase (EC 3.7.1.3). Genes: kynU (FG486_01630, A0A7V8RAS8)
  3-hydroxy-L-kynurenine + H2O = 3-hydroxyanthranilate + L-alanine + H(+) [RHEA:25143]
  L-kynurenine + H2O = anthranilate + L-alanine + H(+) [RHEA:16813]

Sub-pathway: quinolinate from iminoaspartate
Step 1 of 1: quinolinate synthase (EC 2.5.1.72). Genes: nadA (FG486_05315, A0A7V8U875)
  iminosuccinate + dihydroxyacetone phosphate = quinolinate + phosphate + 2 H2O + H(+) [RHEA:25888]

Sub-pathway: nicotinate D-ribonucleotide from quinolinate
Step 1 of 1: nicotinate-nucleotide diphosphorylase (carboxylating) (EC 2.4.2.19). Genes: nadC (FG486_01980, A0A7V8RAX3)
  nicotinate beta-D-ribonucleotide + CO2 + diphosphate = quinolinate + 5-phospho-alpha-D-ribose 1-diphosphate + 2 H(+) [RHEA:12733]

Sub-pathway: deamido-NAD(+) from nicotinate D-ribonucleotide
Step 1 of 1: nicotinate-nucleotide adenylyltransferase (EC 2.7.7.18). Genes: nadD (FG486_12615, A0A7V8REV9)
  nicotinate beta-D-ribonucleotide + ATP + H(+) = deamido-NAD(+) + diphosphate [RHEA:22860]

Sub-pathway: NAD(+) from deamido-NAD(+) (L-Gln route)
Step 1 of 1: NAD(+) synthase (glutamine-hydrolyzing) (EC 6.3.5.1). Genes: nadE (FG486_07360, A0A7V8U816)
  deamido-NAD(+) + L-glutamine + ATP + H2O = L-glutamate + AMP + diphosphate + NAD(+) + H(+) [RHEA:24384]
